A KEGG organism pathway
Organism: Dalotia coriaria (greenhouse rove beetle) (Eukaryotes > Animals > Insects > Coleoptera)
Genes are placed on KEGG's reference pathway by orthology. The organism may not use every step.
Only part of this genome's gene assignments is listed here.

## Reactions
- FMN => FAD. ATP + FMN <=> Diphosphate + FAD (R00161, EC 2.7.7.2). Catalysed by FAD synthetase: 135793146.
- Riboflavin => Reduced riboflavin. Reduced riboflavin + NADP+ <=> Riboflavin + NADPH + H+ (R05707, EC 1.5.1.30). Catalysed by biliverdin reductase / flavin reductase: 135798964.
- FAD => FADH2. FAD + NADPH + H+ <=> FADH2 + NADP+ (R09520, EC 1.5.1.30). Catalysed by biliverdin reductase / flavin reductase: 135798964.

The pathway described above: Riboflavin metabolism - Dalotia coriaria (greenhouse rove beetle)
KEGG pathway dcor00740
Class: Metabolism > Metabolism of cofactors and vitamins
